brassinosteroids inactivation

Organism: Solanum melongena
Source: EggplantCyc enzyme list, placed on PMN pathways by enzyme name (computationally predicted pathway/genome database)

Identifier: PWY-6546
Pathway class: Metabolite Inactivation; Metabolic Clusters; Plant Hormone Degradation
Linked pathways: brassinolide -> brassinosteroid biosynthesis II -> brassinosteroid biosynthesis I; castasterone -> brassinosteroid biosynthesis II -> brassinosteroid biosynthesis I
Evidence in the reference record: experimental
References: PMID 14605216, 16214889

Summary (from the reference record of this pathway):
Brassinosteroids (BR) are growth-promoting plant hormones. Brassinolide is the most active BR, whereas 26-hydroxybrassinolide is an inactive hormone [PMID 14605216]. Two CYP450s have been identified in Arabidopsis to inactivate BR, however via different biochemical mechanisms. CYP734A1 (previously called CYP72B1) was shown, biochemically and genetically, to be a C-26 hydroxylase that inactivates BR by converting brassinolide and castasteron to 26-hydroxybrassinolide and 26-hydroxycastasterone, respectively [PMID 14605216]. CYP72C1 is a homolog of CYP734A1. Although metabolite analysis of CYP72C1 over-expression mutant indicated that brassinolide, castasterone, 6-deoxocastasterone, 3-dehydro-6-deoxoteasterone, 6-deoxotyphasterol and typhasterol are all potential substrates of CYP72C1, no corresponding C-26 hydroxylation products was found [PMID 15773851]. The mode of action for CYP72C1 is unclear. In addition to 26-hydroxylation, BR may be inactivated by 23-O-glucosulation. Over-expression of the Arabidopsis UDP-glucosyltransferase UGT73C5 in Arabidopsis plants led to BR-deficient phenotypes. Feeding the UGT73C5-overexpressing plants with castasterone (CS) and brassinolide (BL) caused a two orders of magnitude increase of 23-O-glucosides of CS and BL. The results suggested a role of glucosylation by UGT73C5 in BR homeostasis [PMID 16214889]. A brassinosteroid sulfotransferase activity was also found in Arabidopsis which indicating another possible route of BR-inactivation [PMID 17039368].

Reaction steps:
1. castasterone + 3'-phosphoadenylyl-sulfate => a castasterone-sulfate + adenosine 3',5'-bisphosphate (EC 2.8.2; RXN-10876)
   no enzyme is linked to this step in the database
2. brassinolide + 3'-phosphoadenylyl-sulfate => a brassinolide sulfate + adenosine 3',5'-bisphosphate (EC 2.8.2; RXN-10875)
   no enzyme is linked to this step in the database
3. brassinolide + UDP-α-D-glucose => brassinolide-23-O-glucoside + UDP + H+ (EC 2.4.1; RXNQT-4397)
   no enzyme is linked to this step in the database
4. castasterone + UDP-α-D-glucose => castasterone-23-O-glucoside + UDP + H+ (EC 2.4.1; RXNQT-4398)
   no enzyme is linked to this step in the database
5. brassinolide + dioxygen + a reduced two electron carrier => 26-hydroxybrassinolide + H2O + an oxidized electron carrier (RXN-11541)
   enzyme: brassinolide C-26 hydroxylase, encoded by SME2.5_00125.1_G00015.1, SME2.5_02877.1_G00004.1, SME2.5_03333.1_G00002.1, SME2.5_03333.1_G00004.1, SME2.5_00319.1_G00005.1, SME2.5_00439.1_G00004.1
6. castasterone + dioxygen + a reduced two electron carrier => 26-hydroxycastasterone + H2O + an oxidized electron carrier (EC 1.14.14; RXN-11540)
   enzyme: castasterone C-26 hydroxylase, encoded by SME2.5_00125.1_G00015.1, SME2.5_02877.1_G00004.1, SME2.5_03333.1_G00002.1, SME2.5_03333.1_G00004.1, SME2.5_00319.1_G00005.1, SME2.5_00439.1_G00004.1

Genes (6): SME2.5_00125.1_G00015.1, SME2.5_02877.1_G00004.1, SME2.5_03333.1_G00002.1, SME2.5_03333.1_G00004.1, SME2.5_00319.1_G00005.1, SME2.5_00439.1_G00004.1
